# Polyamine metabolism > spermidine biosynthesis > spermidine synthase

Organism: Lotus japonicus
Source: MapMan bin assignment (MapMan store resource 543)

Genes assigned to this bin (2):
- lotjagi4g1v0164700
- lotjagi2g1v0319700

Identifier: 8.2.2
Parent bin: Polyamine metabolism > spermidine biosynthesis
